UDP-alpha-D-xylose biosynthesis in Pseudopedobacter saltans DSM 12145

Class: Nucleotide-sugar biosynthesis. Proteins placed by automatic annotation (unreviewed entries).

Other members. Genes: Pedsa_3846 (F0S7W6)
